Organism: Zea mays

Ligands in cell-cell communication lists:
1. A0A3L6FFX6: listed by PlantPhoneDB; from orthologs
2. C0P789: listed by PlantPhoneDB; from orthologs
3. lac4: listed by PlantPhoneDB; from orthologs

Receptor: B4FB81